# Nucleotide excision repair - Coturnix japonica (Japanese quail)
KEGG pathway cjo03420
Organism: Coturnix japonica (Japanese quail) (Eukaryotes > Animals > Birds > Galliformes)
Derived from the reference map by orthology, which does not show that the pathway is active here.
Class: Genetic Information Processing > Replication and repair

Genes:
- RBX1 (107312930): E3 ubiquitin-protein ligase RBX1 isoform X1 [K03868; EC 2.3.2.32]
- CUL4A (107306306): cullin-4A [K10609]
- CUL4B (107312915): cullin-4B [K10609]
- DDB1 (107314196): DNA damage-binding protein 1 [K10610]
- DDB2 (107314743): DNA damage-binding protein 2 isoform X1 [K10140]
- XPC (107319908): DNA repair protein complementing XP-C cells isoform X1 [K10838]
- RAD23A (107307154): UV excision repair protein RAD23 homolog A [K10839]
- RAD23B (107306449): UV excision repair protein RAD23 homolog B isoform X1 [K10839]
- CETN2 (107312876): centrin-2 [K10840]
- ERCC8 (107306014): DNA excision repair protein ERCC-8 isoform X1 [K10570]
- ERCC6 (107315898): DNA excision repair protein ERCC-6 isoform X1 [K10841]
- UVSSA (107314012): UV-stimulated scaffold protein A [K23720]
- POLR2B (107313401): DNA-directed RNA polymerase II subunit RPB2 [K03010; EC 2.7.7.6]
- POLR2C (107319128): DNA-directed RNA polymerase II subunit RPB3 [K03011]
- POLR2D (107317953): DNA-directed RNA polymerase II subunit RPB4 [K03012]
- POLR2E (107325463): DNA-directed RNA polymerases I, II, and III subunit RPABC1 [K03013]
- POLR2F (107314058): DNA-directed RNA polymerases I, II, and III subunit RPABC2 [K03014]
- POLR2G (107307718): DNA-directed RNA polymerase II subunit RPB7 [K03015]
- POLR2H (107318259): DNA-directed RNA polymerases I, II, and III subunit RPABC3 isoform X1 [K03016]
- POLR2I (107317828): LOW QUALITY PROTEIN: DNA-directed RNA polymerase II subunit RPB9 [K03017]
- POLR2L (107314500): DNA-directed RNA polymerases I, II, and III subunit RPABC5 [K03007]
- POLR2K (107310410): DNA-directed RNA polymerases I, II, and III subunit RPABC4 isoform X1 [K03009]
- POLR2J (107322463): DNA-directed RNA polymerase II subunit RPB11-a isoform X1 [K03008]
- CDK7 (107305924): cyclin-dependent kinase 7 isoform X1 [K02202; EC 2.7.11.22, 2.7.11.23]
- MNAT1 (107315407): CDK-activating kinase assembly factor MAT1 [K10842]
- CCNH (107306509): cyclin-H isoform X1 [K06634]
- ERCC3 (107316798): general transcription and DNA repair factor IIH helicase subunit XPB [K10843; EC 5.6.2.4]
- GTF2H5 (107311631): general transcription factor IIH subunit 5 [K10845]
- GTF2H1 (107314683): general transcription factor IIH subunit 1 [K03141]
- GTF2H2 (107306658): general transcription factor IIH subunit 2 [K03142]
- GTF2H3 (107321177): general transcription factor IIH subunit 3 [K03143]
- ERCC5 (107307962): DNA repair protein complementing XP-G cells isoform X1 [K10846]
- XPA (107306653): DNA repair protein complementing XP-A cells [K10847]
- RPA1 (107322528): replication protein A 70 kDa DNA-binding subunit [K07466]
- RPA2 (107323930): replication protein A 32 kDa subunit [K10739]
- RPA3 (107309108): replication protein A 14 kDa subunit [K10740]
- ERCC4 (107320532): DNA repair endonuclease XPF [K10848; EC 3.1.-.-]
- POLD2 (107323665): DNA polymerase delta subunit 2 [K02328]
- POLD3 (107308624): LOW QUALITY PROTEIN: DNA polymerase delta subunit 3 [K03504]
- POLD4 (107314195): DNA polymerase delta subunit 4 [K03505]
- POLE (107321357): DNA polymerase epsilon catalytic subunit A [K02324; EC 2.7.7.7]
- POLE2 (107315495): DNA polymerase epsilon subunit 2 isoform X1 [K02325; EC 2.7.7.7]
- POLE3 (107321601): DNA polymerase epsilon subunit 3 isoform X1 [K02326; EC 2.7.7.7]
- POLE4 (107325669): DNA polymerase epsilon subunit 4 isoform X1 [K03506; EC 2.7.7.7]
- PCNA (107323623): proliferating cell nuclear antigen [K04802]
- RFC1 (107313815): LOW QUALITY PROTEIN: replication factor C subunit 1 [K10754]
- RFC4 (107318176): replication factor C subunit 4 [K10755]
- RFC2 (107322486): replication factor C subunit 2 [K10755]
- RFC3 (107308273): replication factor C subunit 3 isoform X1 [K10756]
- RFC5 (107321464): replication factor C subunit 5 isoform X2 [K10756]
- LIG1 (107325897): DNA ligase 1 [K10747; EC 6.5.1.1, 6.5.1.6, 6.5.1.7]
